Starch and sucrose metabolism in Paeniclostridium sordellii UMC178
Subsystem of AGORA2 Paeniclostridium sordellii UMC178, a genome-scale metabolic model of Paeniclostridium sordellii UMC178, version 2.01. It holds 4 reactions and 5 genes.
Reactions are grouped by the subsystem they have in other AGORA2 strains.

1. glycogen synthase (ADPGlc) (GLCS1), EC 2.4.1.21
   ADP alpha-D-glucoside(2-) => ADP + Glycogen + H+  (cytoplasm)
   Genes: Paeniclostridium_sordellii_UMC178__.RAST.CDS.3144
   MetaNetX MNXR80378

2. glycogen phosphorylase (GLCP)
   Glycogen + phosphate => D-Glucose 1-phosphate  (cytoplasm)
   Genes: Paeniclostridium_sordellii_UMC178__.RAST.CDS.3145
   MetaNetX MNXR93939

3. Alpha-Glucosidase (MALT), EC 3.2.1.20
   H2O + Maltose => 2 D-glucose  (cytoplasm)
   Genes: Paeniclostridium_sordellii_UMC178__.RAST.CDS.925
   KEGG R00028; MetaNetX MNXR101350

4. maltose O-acetyltransferase (MALTATr), EC 2.3.1.79
   Acetyl-CoA + Maltose <=> Acetyl-maltose + CoA  (cytoplasm)
   Genes: Paeniclostridium_sordellii_UMC178__.RAST.CDS.842 or Paeniclostridium_sordellii_UMC178__.RAST.CDS.926
   MetaNetX MNXR3392